EMBL GEMs Lactobacillus parafarraginis DSM 18390 JCM 14109: Cell Envelope Biosynthesis
Organism: Lactobacillus parafarraginis DSM 18390 JCM 14109
97 reactions and 21 genes.
The model file names no subsystems; reactions are grouped by the subsystem or pathway that their identifiers have in BiGG, VMH, KEGG or MetaCyc, so a group may be only a fragment of its pathway.

- Acetoacetyl-ACP + H+ + NADPH <=> (3R)-3-Hydroxyacyl-[acyl-carrier protein] + NADP+ in the cytosol. 3-oxoacyl-[acyl-carrier-protein] reductase (n-C4:0) (EC 1.1.1.100), encoded by WP_054732444.1 or WP_054734588.1 or WP_054735856.1.
- (3R)-3-Hydroxyacyl-[acyl-carrier protein] => But-2-enoyl-[acyl-carrier protein] + H2O in the cytosol. 3-hydroxyacyl-[acyl-carrier-protein] dehydratase (n-C4:0) (EC 4.2.1.58), encoded by WP_008211905.1.
- But-2-enoyl-[acyl-carrier protein] + H+ + NADH => Butyryl-ACP (n-C4:0ACP) + NAD+ in the cytosol. Enoyl-[acyl-carrier-protein] reductase (NADH) (n-C4:0) (EC 2.3.1.-), encoded by WP_054732122.1.
- Butyryl-ACP (n-C4:0ACP) + H+ + Malonyl-[acyl-carrier protein] => 3-Oxohexanoyl-[acyl-carrier protein] + Acyl carrier protein + CO2 in the cytosol. 3-oxoacyl-[acyl-carrier-protein] synthase (n-C6:0) (EC 2.3.1.86), encoded by WP_054732113.1 or WP_054732115.1.
- 3-Oxohexanoyl-[acyl-carrier protein] + H+ + NADPH <=> (R)-3-Hydroxyhexanoyl-[acyl-carrier protein] + NADP+ in the cytosol. 3-oxoacyl-[acyl-carrier-protein] reductase (n-C6:0) (EC 2.3.1.86), encoded by WP_054732444.1 or WP_054734588.1 or WP_054735856.1.
- (R)-3-Hydroxyhexanoyl-[acyl-carrier protein] => H2O + Trans-Hex-2-enoyl-[acyl-carrier protein] in the cytosol. 3-hydroxyacyl-[acyl-carrier-protein] dehydratase (n-C6:0) (EC 4.2.1.59), encoded by WP_008211905.1.
- H+ + NADH + Trans-Hex-2-enoyl-[acyl-carrier protein] => Hexanoyl-ACP (n-C6:0ACP) + NAD+ in the cytosol. Enoyl-[acyl-carrier-protein] reductase (NADH) (n-C6:0) (EC 2.3.1.-), encoded by WP_054732122.1.
- H+ + Hexanoyl-ACP (n-C6:0ACP) + Malonyl-[acyl-carrier protein] => 3-Oxooctanoyl-[acyl-carrier protein] + Acyl carrier protein + CO2 in the cytosol. 3-oxoacyl-[acyl-carrier-protein] synthase (n-C8:0) (EC 2.3.1.86), encoded by WP_054732113.1 or WP_054732115.1.
- 3-Oxooctanoyl-[acyl-carrier protein] + H+ + NADPH <=> (R)-3-Hydroxyoctanoyl-[acyl-carrier protein] + NADP+ in the cytosol. 3-oxoacyl-[acyl-carrier-protein] reductase (n-C8:0) (EC 2.3.1.86), encoded by WP_054732444.1 or WP_054734588.1 or WP_054735856.1.
- (R)-3-Hydroxyoctanoyl-[acyl-carrier protein] => H2O + Trans-Oct-2-enoyl-[acyl-carrier protein] in the cytosol. 3-hydroxyacyl-[acyl-carrier-protein] dehydratase (n-C8:0) (EC 4.2.1.59), encoded by WP_008211905.1.
- H+ + NADH + Trans-Oct-2-enoyl-[acyl-carrier protein] => NAD+ + Octanoyl-ACP (n-C8:0ACP) in the cytosol. Enoyl-[acyl-carrier-protein] reductase (NADH) (n-C8:0) (EC 2.3.1.-), encoded by WP_054732122.1.
- H+ + Malonyl-[acyl-carrier protein] + Octanoyl-ACP (n-C8:0ACP) => 3-Oxodecanoyl-[acyl-carrier protein] + Acyl carrier protein + CO2 in the cytosol. 3-oxoacyl-[acyl-carrier-protein] synthase (n-C10:0) (EC 2.3.1.86), encoded by WP_054732113.1 or WP_054732115.1.
- 3-Oxodecanoyl-[acyl-carrier protein] + H+ + NADPH <=> (R)-3-Hydroxydecanoyl-[acyl-carrier protein] + NADP+ in the cytosol. 3-oxoacyl-[acyl-carrier-protein] reductase (n-C10:0) (EC 2.3.1.86), encoded by WP_054732444.1 or WP_054734588.1 or WP_054735856.1.
- (R)-3-Hydroxydecanoyl-[acyl-carrier protein] => H2O + Trans-Dec-2-enoyl-[acyl-carrier protein] in the cytosol. 3-hydroxyacyl-[acyl-carrier-protein] dehydratase (n-C10:0) (EC 4.2.1.59), encoded by WP_008211905.1.
- H+ + NADH + Trans-Dec-2-enoyl-[acyl-carrier protein] => Decanoyl-ACP (n-C10:0ACP) + NAD+ in the cytosol. Enoyl-[acyl-carrier-protein] reductase (NADH) (n-C10:0) (EC 2.3.1.-), encoded by WP_054732122.1.
- Decanoyl-ACP (n-C10:0ACP) + H+ + Malonyl-[acyl-carrier protein] => 3-Oxododecanoyl-[acyl-carrier protein] + Acyl carrier protein + CO2 in the cytosol. 3-oxoacyl-[acyl-carrier-protein] synthase (n-C12:0) (EC 2.3.1.86), encoded by WP_054732113.1 or WP_054732115.1.
- 3-Oxododecanoyl-[acyl-carrier protein] + H+ + NADPH <=> (R)-3-Hydroxydodecanoyl-[acyl-carrier protein] + NADP+ in the cytosol. 3-oxoacyl-[acyl-carrier-protein] reductase (n-C12:0) (EC 2.3.1.86), encoded by WP_054732444.1 or WP_054734588.1 or WP_054735856.1.
- (R)-3-Hydroxydodecanoyl-[acyl-carrier protein] => H2O + Trans-Dodec-2-enoyl-[acyl-carrier protein] in the cytosol. 3-hydroxyacyl-[acyl-carrier-protein] dehydratase (n-C12:0) (EC 4.2.1.59), encoded by WP_008211905.1.
- H+ + NADH + Trans-Dodec-2-enoyl-[acyl-carrier protein] => Dodecanoyl-ACP (n-C12:0ACP) + NAD+ in the cytosol. Enoyl-[acyl-carrier-protein] reductase (NADH) (n-C12:0) (EC 2.3.1.-), encoded by WP_054732122.1.
- Dodecanoyl-ACP (n-C12:0ACP) + H+ + Malonyl-[acyl-carrier protein] => 3-Oxotetradecanoyl-[acyl-carrier protein] + Acyl carrier protein + CO2 in the cytosol. 3-oxoacyl-[acyl-carrier-protein] synthase (n-C14:0) (EC 2.3.1.86), encoded by WP_054732113.1 or WP_054732115.1.
- 3-Oxotetradecanoyl-[acyl-carrier protein] + H+ + NADPH <=> (R)-3-Hydroxytetradecanoyl-[acyl-carrier protein] + NADP+ in the cytosol. 3-oxoacyl-[acyl-carrier-protein] reductase (n-C14:0) (EC 2.3.1.86), encoded by WP_054732444.1 or WP_054734588.1 or WP_054735856.1.
- (R)-3-Hydroxytetradecanoyl-[acyl-carrier protein] => H2O + Trans-Tetradec-2-enoyl-[acyl-carrier protein] in the cytosol. 3-hydroxyacyl-[acyl-carrier-protein] dehydratase (n-C14:0) (EC 4.2.1.59), encoded by WP_008211905.1.
- H+ + NADH + Trans-Tetradec-2-enoyl-[acyl-carrier protein] => Myristoyl-ACP (n-C14:0ACP) + NAD+ in the cytosol. Enoyl-[acyl-carrier-protein] reductase (NADH) (n-C14:0) (EC 2.3.1.-), encoded by WP_054732122.1.
- H+ + Malonyl-[acyl-carrier protein] + Myristoyl-ACP (n-C14:0ACP) => 3-Oxohexadecanoyl-[acyl-carrier protein] + Acyl carrier protein + CO2 in the cytosol. 3-oxoacyl-[acyl-carrier-protein] synthase (n-C16:0) (EC 2.3.1.86), encoded by WP_054732113.1 or WP_054732115.1.
- 3-Oxohexadecanoyl-[acyl-carrier protein] + H+ + NADPH <=> R-3-hydroxypalmitoyl-[acyl-carrier protein] + NADP+ in the cytosol. 3-oxoacyl-[acyl-carrier-protein] reductase (n-C16:0) (EC 2.3.1.86), encoded by WP_054732444.1 or WP_054734588.1 or WP_054735856.1.
- R-3-hydroxypalmitoyl-[acyl-carrier protein] => H2O + Trans-Hexadec-2-enoyl-[acyl-carrier protein] in the cytosol. 3-hydroxyacyl-[acyl-carrier-protein] dehydratase (n-C16:0) (EC 4.2.1.59), encoded by WP_008211905.1.
- H+ + NADH + Trans-Hexadec-2-enoyl-[acyl-carrier protein] => NAD+ + Palmitoyl-ACP (n-C16:0ACP) in the cytosol. Enoyl-[acyl-carrier-protein] reductase (NADH) (n-C16:0) (EC 1.3.1.9), encoded by WP_054732122.1.
- H+ + Malonyl-[acyl-carrier protein] + Palmitoyl-ACP (n-C16:0ACP) => 3-Oxooctadecanoyl-[acyl-carrier protein] + Acyl carrier protein + CO2 in the cytosol. 3-oxoacyl-[acyl-carrier-protein] synthase (n-C18:0) (EC 2.3.1.41), encoded by WP_054732113.1 or WP_054732115.1.
- 3-Oxooctadecanoyl-[acyl-carrier protein] + H+ + NADPH <=> (R)-3-Hydroxyoctadecanoyl-[acyl-carrier protein] + NADP+ in the cytosol. 3-oxoacyl-[acyl-carrier-protein] reductase (n-C18:0) (EC 1.1.1.100), encoded by WP_054732444.1 or WP_054734588.1 or WP_054735856.1.
- (R)-3-Hydroxyoctadecanoyl-[acyl-carrier protein] => H2O + Trans-octadec-2-enoyl-[acyl-carrier protein] in the cytosol. 3-hydroxyacyl-[acyl-carrier-protein] dehydratase (n-C18:0) (EC 4.2.1.61), encoded by WP_008211905.1.
- H+ + NADH + Trans-octadec-2-enoyl-[acyl-carrier protein] => NAD+ + Octadecanoyl-ACP (n-C18:0ACP) in the cytosol. Enoyl-[acyl-carrier-protein] reductase (NADH) (n-C18:0) (EC 1.3.1.9), encoded by WP_054732122.1.
- H+ + NADPH + Trans-octadec-2-enoyl-[acyl-carrier protein] => NADP+ + Octadecanoyl-ACP (n-C18:0ACP) in the cytosol. Enoyl-[acyl-carrier-protein] reductase (NADPH) (n-C18:0) (EC 1.3.1.10), encoded by WP_054732122.1.
- Acyl carrier protein + ATP + Tetradecanoate (n-C14:0) => AMP + Myristoyl-ACP (n-C14:0ACP) + Diphosphate in the cytosol. Acyl-[acyl-carrier-protein] synthetase (n-C14:0) (EC 6.2.1.20), no gene assigned.
- Acyl carrier protein + ATP + Hexadecenoate (n-C16:1) => AMP + Cis-hexadec-9-enoyl-[acyl-carrier protein] (n-C16:1) + Diphosphate in the cytosol. Acyl-[acyl-carrier-protein] synthetase  (n-C16:1), no gene assigned.
- H+ + Cis-hexadec-9-enoyl-[acyl-carrier protein] (n-C16:1) + Malonyl-[acyl-carrier protein] => 3-oxo-cis-vacc-11-enoyl-[acyl-carrier protein] + Acyl carrier protein + CO2 in the cytosol. 3-oxoacyl-[acyl-carrier-protein] synthase (n-C18:1) (EC 2.3.1.179), encoded by WP_054732113.1 or WP_054732115.1.
- 3-oxo-cis-vacc-11-enoyl-[acyl-carrier protein] + H+ + NADPH => (R)-3-hydroxy-cis-vacc-11-enoyl-[acyl-carrier protein] + NADP+ in the cytosol. 3-oxoacyl-[acyl-carrier-protein] reductase (n-C18:1) (EC 1.1.1.100), encoded by WP_054732444.1 or WP_054734588.1 or WP_054735856.1.
- (R)-3-hydroxy-cis-vacc-11-enoyl-[acyl-carrier protein] => H2O + Trans-3-cis-11-vacceoyl-[acyl-carrier protein] in the cytosol. 3-hydroxyacyl-[acyl-carrier-protein] dehydratase (n-C18:1) (EC 4.2.1.61), encoded by WP_008211905.1.
- H+ + NADH + Trans-3-cis-11-vacceoyl-[acyl-carrier protein] => NAD+ + Cis-octadec-11-enoyl-[acyl-carrier protein] (n-C18:1) in the cytosol. Enoyl-[acyl-carrier-protein] reductase (NADH) (n-C18:1) (EC 1.3.1.9), encoded by WP_054732122.1.
- H+ + NADPH + Trans-3-cis-11-vacceoyl-[acyl-carrier protein] => NADP+ + Cis-octadec-11-enoyl-[acyl-carrier protein] (n-C18:1) in the cytosol. Enoyl-[acyl-carrier-protein] reductase (NADPH) (n-C18:1) (EC 1.3.1.10), encoded by WP_054732122.1.
- Acyl carrier protein + ATP + Dodecanoate (n-C12:0) => AMP + Dodecanoyl-ACP (n-C12:0ACP) + Diphosphate in the cytosol. Acyl-[acyl-carrier-protein] synthetase  (n-C12:0) (EC 6.2.1.), no gene assigned.
- Acyl carrier protein + ATP + Decanoate (n-C10:0) => AMP + Decanoyl-ACP (n-C10:0ACP) + Diphosphate in the cytosol. Acyl-[acyl-carrier-protein] synthetase  (n-C10:0) (EC 6.2.1.20), no gene assigned.
- H+ + NADPH + Trans-Hexadec-2-enoyl-[acyl-carrier protein] => NADP+ + Palmitoyl-ACP (n-C16:0ACP) in the cytosol. Enoyl-[acyl-carrier-protein] reductase (NADPH) (n-C16:0) (EC 1.3.1.10), encoded by WP_054732122.1.
- H+ + NADPH + Trans-Tetradec-2-enoyl-[acyl-carrier protein] => Myristoyl-ACP (n-C14:0ACP) + NADP+ in the cytosol. Enoyl-[acyl-carrier-protein] reductase (NADPH) (n-C14:0) (EC 2.3.1.86), encoded by WP_054732122.1.
- H+ + NADPH + Trans-Dodec-2-enoyl-[acyl-carrier protein] => Dodecanoyl-ACP (n-C12:0ACP) + NADP+ in the cytosol. Enoyl-[acyl-carrier-protein] reductase (NADPH) (n-C12:0) (EC 2.3.1.86), encoded by WP_054732122.1.
- H+ + NADPH + Trans-Dec-2-enoyl-[acyl-carrier protein] => Decanoyl-ACP (n-C10:0ACP) + NADP+ in the cytosol. Enoyl-[acyl-carrier-protein] reductase (NADPH) (n-C10:0) (EC 2.3.1.86), encoded by WP_054732122.1.
- Trans-Dec-2-enoyl-[acyl-carrier protein] <=> Cis-dec-3-enoyl-[acyl-carrier protein] (n-C10:1) in the cytosol. Trans-2-decenoyl-ACP isomerase, encoded by WP_008211905.1.
- Cis-dec-3-enoyl-[acyl-carrier protein] (n-C10:1) + H+ + Malonyl-[acyl-carrier protein] => 3-oxo-cis-dodec-5-enoyl-[acyl-carrier protein] + Acyl carrier protein + CO2 in the cytosol. 3-oxoacyl-[acyl-carrier-protein] synthase (n-C12:1) (EC 2.3.1.41), encoded by WP_054732113.1 or WP_054732115.1.
- 3-oxo-cis-dodec-5-enoyl-[acyl-carrier protein] + H+ + NADPH => (R)-3-hydroxy-cis-dodec-5-enoyl-[acyl-carrier protein] + NADP+ in the cytosol. 3-oxoacyl-[acyl-carrier-protein] reductase (n-C12:1) (EC 1.1.1.100), encoded by WP_054732444.1 or WP_054734588.1 or WP_054735856.1.
- (R)-3-hydroxy-cis-dodec-5-enoyl-[acyl-carrier protein] => H2O + Trans-3-cis-5-dodecenoyl-[acyl-carrier protein] in the cytosol. 3-hydroxyacyl-[acyl-carrier-protein] dehydratase (n-C12:1) (EC 4.2.1.61), encoded by WP_008211905.1.
- H+ + NADH + Trans-3-cis-5-dodecenoyl-[acyl-carrier protein] => Cis-dodec-5-enoyl-[acyl-carrier protein] (n-C12:1) + NAD+ in the cytosol. Enoyl-[acyl-carrier-protein] reductase (NADH) (n-C12:1) (EC 1.3.1.9), encoded by WP_054732122.1.
- Cis-dodec-5-enoyl-[acyl-carrier protein] (n-C12:1) + H+ + Malonyl-[acyl-carrier protein] => 3-oxo-cis-myristol-7-eoyl-[acyl-carrier protein] + Acyl carrier protein + CO2 in the cytosol. 3-oxoacyl-[acyl-carrier-protein] synthase (n-C14:1) (EC 2.3.1.41), encoded by WP_054732113.1 or WP_054732115.1.
- 3-oxo-cis-myristol-7-eoyl-[acyl-carrier protein] + H+ + NADPH => (R)-3-hydroxy-cis-myristol-7-eoyl-[acyl-carrier protein] + NADP+ in the cytosol. 3-oxoacyl-[acyl-carrier-protein] reductase (n-C14:1) (EC 1.1.1.100), encoded by WP_054732444.1 or WP_054734588.1 or WP_054735856.1.
- (R)-3-hydroxy-cis-myristol-7-eoyl-[acyl-carrier protein] => H2O + Trans-3-cis-7-myristoleoyl-[acyl-carrier protein] in the cytosol. 3-hydroxyacyl-[acyl-carrier-protein] dehydratase (n-C14:1) (EC 4.2.1.61), encoded by WP_008211905.1.
- H+ + NADH + Trans-3-cis-7-myristoleoyl-[acyl-carrier protein] => NAD+ + Cis-tetradec-7-enoyl-[acyl-carrier protein] (n-C14:1) in the cytosol. Enoyl-[acyl-carrier-protein] reductase (NADH) (n-C14:1) (EC 1.3.1.9), encoded by WP_054732122.1.
- H+ + Malonyl-[acyl-carrier protein] + Cis-tetradec-7-enoyl-[acyl-carrier protein] (n-C14:1) => 3-oxo-cis-palm-9-eoyl-[acyl-carrier protein] + Acyl carrier protein + CO2 in the cytosol. 3-oxoacyl-[acyl-carrier-protein] synthase (n-C16:1) (EC 2.3.1.41), encoded by WP_054732113.1 or WP_054732115.1.
- 3-oxo-cis-palm-9-eoyl-[acyl-carrier protein] + H+ + NADPH => (R)-3-hydroxy-cis-palm-9-eoyl-[acyl-carrier protein] + NADP+ in the cytosol. 3-oxoacyl-[acyl-carrier-protein] reductase (n-C16:1) (EC 1.1.1.100), encoded by WP_054732444.1 or WP_054734588.1 or WP_054735856.1.
- (R)-3-hydroxy-cis-palm-9-eoyl-[acyl-carrier protein] => H2O + Trans-3-cis-9-palmitoleoyl-[acyl-carrier protein] in the cytosol. 3-hydroxyacyl-[acyl-carrier-protein] dehydratase (n-C16:1) (EC 4.2.1.61), encoded by WP_008211905.1.
- H+ + NADH + Trans-3-cis-9-palmitoleoyl-[acyl-carrier protein] => Cis-hexadec-9-enoyl-[acyl-carrier protein] (n-C16:1) + NAD+ in the cytosol. Enoyl-[acyl-carrier-protein] reductase (NADH) (n-C16:1) (EC 1.3.1.9), encoded by WP_054732122.1.
- H+ + NADPH + Trans-3-cis-9-palmitoleoyl-[acyl-carrier protein] => Cis-hexadec-9-enoyl-[acyl-carrier protein] (n-C16:1) + NADP+ in the cytosol. Enoyl-[acyl-carrier-protein] reductase (NADPH) (n-C16:1) (EC 1.3.1.10), encoded by WP_054732122.1.
- H2O + Cis-tetradec-7-enoyl-[acyl-carrier protein] (n-C14:1) => Acyl carrier protein + H+ + Tetradecenoate (n-C14:1) in the cytosol. Fatty-acyl-ACP hydrolase (EC 3.1.2.14), no gene assigned.
- H+ + NADPH + Trans-3-cis-7-myristoleoyl-[acyl-carrier protein] => NADP+ + Cis-tetradec-7-enoyl-[acyl-carrier protein] (n-C14:1) in the cytosol. Enoyl-[acyl-carrier-protein] reductase (NADPH) (n-C14:1) (EC 1.3.1.10), encoded by WP_054732122.1.
- H+ + NADPH + Trans-3-cis-5-dodecenoyl-[acyl-carrier protein] => Cis-dodec-5-enoyl-[acyl-carrier protein] (n-C12:1) + NADP+ in the cytosol. Enoyl-[acyl-carrier-protein] reductase (NADPH) (n-C12:1) (EC 1.3.1.10), encoded by WP_054732122.1.
- H+ + NADPH + Trans-Oct-2-enoyl-[acyl-carrier protein] => NADP+ + Octanoyl-ACP (n-C8:0ACP) in the cytosol. Enoyl-[acyl-carrier-protein] reductase (NADPH) (n-C8:0) (EC 2.3.1.86), encoded by WP_054732122.1.
- H+ + NADPH + Trans-Hex-2-enoyl-[acyl-carrier protein] => Hexanoyl-ACP (n-C6:0ACP) + NADP+ in the cytosol. Enoyl-[acyl-carrier-protein] reductase (NADPH) (n-C6:0) (EC 2.3.1.86), encoded by WP_054732122.1.
- But-2-enoyl-[acyl-carrier protein] + H+ + NADPH => Butyryl-ACP (n-C4:0ACP) + NADP+ in the cytosol. Enoyl-[acyl-carrier-protein] reductase (NADPH) (n-C4:0) (EC 2.3.1.86), encoded by WP_054732122.1.
- 2 D-Alanine + ATP <=> ADP + D-Alanyl-D-alanine + H+ + Phosphate in the cytosol. D-alanine-D-alanine ligase (reversible) (EC 6.3.2.4), no gene assigned.
- D-Alanyl-D-alanine + ATP + UDP-N-acetylmuramoyl-L-alanyl-D-gamma-glutamyl-meso-2,6-diaminopimelate => ADP + H+ + Phosphate + UDP-N-acetylmuramoyl-L-alanyl-D-glutamyl-meso-2,6-diaminopimeloyl-D-alanyl-D-alanine in the cytosol. UDP-N-acetylmuramoyl-L-alanyl-D-glutamyl-meso-2,6-diaminopimeloyl-D-alanyl-D-alanine synthetase (EC 6.3.2.10), no gene assigned.
- Undecaprenyl phosphate + UDP-N-acetylmuramoyl-L-alanyl-D-glutamyl-meso-2,6-diaminopimeloyl-D-alanyl-D-alanine => Undecaprenyl-diphospho-N-acetylmuramoyl-L-alanyl-D-glutamyl-meso-2,6-diaminopimeloyl-D-alanyl-D-alanine + UMP in the cytosol. Phospho-N-acetylmuramoyl-pentapeptide-transferase (meso-2,6-diaminopimelate) (EC 2.7.8.13), no gene assigned.
- UDP-N-acetyl-D-glucosamine + Undecaprenyl-diphospho-N-acetylmuramoyl-L-alanyl-D-glutamyl-meso-2,6-diaminopimeloyl-D-alanyl-D-alanine => H+ + Undecaprenyl-diphospho-N-acetylmuramoyl-(N-acetylglucosamine)-L-ala-D-glu-meso-2,6-diaminopimeloyl-D-ala-D-ala + UDP in the cytosol. UDP-N-acetylglucosamine-N-acetylmuramyl-(pentapeptide)pyrophosphoryl-undecaprenol N-acetylglucosamine transferase (EC 2.4.1.227), encoded by WP_054733763.1.
- Ethanolamine => Acetaldehyde + Ammonium in the cytosol. Ethanolamine ammonia-lyase (EC 4.3.1.7), encoded by WP_054734029.1 and WP_054734032.1.
- Decanoyl-CoA (n-C10:0CoA) + H2O => CoA + Decanoate (n-C10:0) + H+ in the cytosol. Fatty-acid-CoA thioesterase (decanoate) (EC 3.1.2.2), no gene assigned.
- H2O + Tetradecanoyl-CoA (n-C14:0CoA) => CoA + H+ + Tetradecanoate (n-C14:0) in the cytosol. Fatty-acid-CoA thioesterase (tetradecanoate) (EC 3.1.2.2), no gene assigned.
- H2O + Octadecenoyl-CoA (n-C18:1CoA) => CoA + H+ + Octadecenoate (n-C18:1) in the cytosol. Fatty-acid-CoA thioesterase (octadecenoate), no gene assigned.
- ATP [cytosol] + CoA [cytosol] + Dodecanoate (n-C12:0) [periplasm] + H+ [periplasm] => AMP [cytosol] + Dodecanoyl-CoA (n-C12:0CoA) [cytosol] + H+ [cytosol] + Diphosphate [cytosol]. Fatty-acid-CoA ligase (dodecanoate transport via vectoral Co-A coupling), no gene assigned.
- ATP [cytosol] + CoA [cytosol] + H+ [periplasm] + Tetradecenoate (n-C14:1) [periplasm] => AMP [cytosol] + H+ [cytosol] + Diphosphate [cytosol] + Tetradecenoyl-CoA (n-C14:1CoA) [cytosol]. Fatty-acid-CoA ligase (tetradecenoate transport via vectoral Co-A coupling), no gene assigned.
- ATP [cytosol] + CoA [cytosol] + H+ [periplasm] + Hexadecenoate (n-C16:1) [periplasm] => AMP [cytosol] + H+ [cytosol] + Hexadecenoyl-CoA (n-C16:1CoA) [cytosol] + Diphosphate [cytosol]. Fatty-acid-CoA ligase (hexadecenoate transport via vectoral Co-A coupling), no gene assigned.
- H2O + Hexadecenoyl-CoA (n-C16:1CoA) => CoA + H+ + Hexadecenoate (n-C16:1) in the cytosol. Fatty-acid-CoA thioesterase (hexadecenoate), no gene assigned.
- ATP [cytosol] + CoA [cytosol] + H+ [periplasm] + Octadecanoate (n-C18:0) [periplasm] => AMP [cytosol] + H+ [cytosol] + Diphosphate [cytosol] + Stearoyl-CoA (n-C18:0CoA) [cytosol]. Fatty-acid-CoA ligase (octadecanoate transport via vectoral Co-A coupling), no gene assigned.
- Acetyl-CoA + D-Glucosamine 1-phosphate => N-Acetyl-D-glucosamine 1-phosphate + CoA + H+ in the cytosol. Glucosamine-1-phosphate N-acetyltransferase (EC 2.3.1.157), encoded by WP_008210646.1.
- N-Acetyl-D-glucosamine 1-phosphate + H+ + UTP => Diphosphate + UDP-N-acetyl-D-glucosamine in the cytosol. UDP-N-acetylglucosamine diphosphorylase (EC 2.7.7.23), encoded by WP_008210646.1.
- Phosphoenolpyruvate + UDP-N-acetyl-D-glucosamine => Phosphate + UDP-N-acetyl-3-O-(1-carboxyvinyl)-D-glucosamine in the cytosol. UDP-N-acetylglucosamine 1-carboxyvinyltransferase (EC 2.5.1.7), encoded by WP_054734965.1.
- H+ + NADPH + UDP-N-acetyl-3-O-(1-carboxyvinyl)-D-glucosamine => NADP+ + UDP-N-acetylmuramate in the cytosol. UDP-N-acetylenolpyruvoylglucosamine reductase (EC 1.3.1.98), no gene assigned.
- L-Alanine + ATP + UDP-N-acetylmuramate => ADP + H+ + Phosphate + UDP-N-acetylmuramoyl-L-alanine in the cytosol. UDP-N-acetylmuramoyl-L-alanine synthetase (EC 6.3.2.8), no gene assigned.
- ATP + D-Glutamate + UDP-N-acetylmuramoyl-L-alanine => ADP + H+ + Phosphate + UDP-N-acetylmuramoyl-L-alanyl-D-glutamate in the cytosol. UDP-N-acetylmuramoyl-L-alanyl-D-glutamate synthetase (EC 6.3.2.9), encoded by WP_054733758.1.
- Meso-2,6-Diaminoheptanedioate + ATP + UDP-N-acetylmuramoyl-L-alanyl-D-glutamate => ADP + H+ + Phosphate + UDP-N-acetylmuramoyl-L-alanyl-D-gamma-glutamyl-meso-2,6-diaminopimelate in the cytosol. UDP-N-acetylmuramoyl-L-alanyl-D-glutamyl-meso-2,6-diaminopimelate synthetase (EC 6.3.2.13), encoded by WP_054734986.1.
- D-Glucose 1-phosphate + H+ + UTP => Diphosphate + UDPglucose in the cytosol. UTP-glucose-1-phosphate uridylyltransferase (irreversible) (EC 2.7.7.9), encoded by WP_054734376.1 or WP_054736707.1.
- D-Fructose 6-phosphate + L-Glutamine => D-Glucosamine 6-phosphate + L-Glutamate in the cytosol. Glutamine-fructose-6-phosphate transaminase (EC 2.6.1.16), no gene assigned.
- D-Glucosamine 1-phosphate <=> D-Glucosamine 6-phosphate in the cytosol. Phosphoglucosamine mutase (EC 5.4.2.10), no gene assigned.
- D-Glutamate <=> L-Glutamate in the cytosol. Glutamate racemase (EC 5.1.1.3), encoded by WP_054735114.1 or WP_082402578.1.
- H2O + 1D-myo-Inositol 1-phosphate => Myo-Inositol + Phosphate in the cytosol. Myo-inositol 1-phosphatase (EC 3.1.3.25), encoded by WP_040537498.1.
- 2 Undecaprenyl-diphospho-N-acetylmuramoyl-(N-acetylglucosamine)-L-ala-D-glu-meso-2,6-diaminopimeloyl-D-ala-D-ala => 2 H+ + Two linked disacharide pentapeptide murein units (uncrosslinked, middle of chain) + 2 Undecaprenyl diphosphate in the extracellular space. Murein polymerizing transglycosylase, encoded by WP_054734950.1.
- Two linked disacharide pentapeptide murein units (uncrosslinked, middle of chain) => D-Alanine + Two disacharide linked murein units, pentapeptide crosslinked tetrapeptide (A2pm->D-ala) (middle of chain) in the extracellular space. Murein crosslinking transpeptidase 1A:(A2pm->D-ala) (periplasm), encoded by WP_054734950.1.
- Two linked disacharide pentapeptide murein units (uncrosslinked, middle of chain) => D-Alanyl-D-alanine + Two disacharide linked murein units, pentapeptide corsslinked tripeptide (A2pm->A2pm) (middle of chain) in the extracellular space. Murein crosslinking transpeptidase 1B:(A2pm->A2pm) (periplasm), encoded by WP_054734950.1.
- Two linked disacharide pentapeptide murein units (uncrosslinked, middle of chain) + Undecaprenyl-diphospho-N-acetylmuramoyl-(N-acetylglucosamine)-L-ala-D-glu-meso-2,6-diaminopimeloyl-D-ala-D-ala => H+ + Three linked disacharide pentapeptide murein units (uncrosslinked, middle of chain) + Undecaprenyl diphosphate in the extracellular space. Murein polymerizing transglycosylase 2 (three linked units), encoded by WP_054734950.1.
- Three linked disacharide pentapeptide murein units (uncrosslinked, middle of chain) => 2 D-Alanine + Three disacharide linked murein units (pentapeptide crosslinked tetrapeptide (A2pm->D-ala) tetrapeptide corsslinked tetrapeptide (A2pm->D-ala)) (middle of chain) in the extracellular space. Murein crosslinking transpeptidase 1A:(A2pm->D-ala) (periplasm), encoded by WP_054734950.1.
- H2O + Undecaprenyl diphosphate => H+ + Phosphate + Undecaprenyl phosphate in the extracellular space. Undecaprenyl-diphosphatase (periplasm), encoded by WP_054734544.1.
- H2O + Undecaprenyl diphosphate => H+ + Phosphate + Undecaprenyl phosphate in the cytosol. Undecaprenyl-diphosphatase, encoded by WP_054734544.1.

Genes: WP_008211905.1, WP_054732444.1, WP_054734588.1, WP_054735856.1, WP_054732113.1, WP_054732115.1, WP_054732122.1, WP_054734029.1, WP_054734032.1, WP_008210646.1, WP_054734376.1, WP_054736707.1, WP_054735114.1, WP_082402578.1, WP_054734950.1, WP_040537498.1, WP_054734986.1, WP_054734965.1, WP_054733763.1, WP_054733758.1, WP_054734544.1